L-lysine biosynthesis via DAP pathway in Antrodiella citrinella

Class: Amino-acid biosynthesis. Proteins placed by automatic annotation (unreviewed entries).

Sub-pathway: (S)-tetrahydrodipicolinate from L-aspartate
Step 2 of 4: aspartate-semialdehyde dehydrogenase (EC 1.2.1.11). Genes: EUX98_g4314 (A0A4S4MX40)
  L-aspartate 4-semialdehyde + phosphate + NADP(+) = 4-phospho-L-aspartate + NADPH + H(+) [RHEA:24284]
